Lipid IV(A) biosynthesis in Wenzhouxiangella marina

Class: Glycolipid biosynthesis. Proteins placed by automatic annotation (unreviewed entries).

Sub-pathway: lipid IV(A) from (3R)-3-hydroxytetradecanoyl-[acyl-carrier-protein] and UDP-N-acetyl-alpha-D-glucosamine
Step 1 of 6: acyl-[acyl-carrier-protein]--UDP-N-acetylglucosamine O-acyltransferase (EC 2.3.1.129). Genes: lpxA (WM2015_430, A0A0K0XT62)
  a (3R)-hydroxyacyl-[ACP] + UDP-N-acetyl-alpha-D-glucosamine = a UDP-3-O-[(3R)-3-hydroxyacyl]-N-acetyl-alpha-D-glucosamine + holo-[ACP] [RHEA:67812]
Step 2 of 6: UDP-3-O-acyl-N-acetylglucosamine deacetylase (EC 3.5.1.108). Genes: lpxC (WM2015_2359, A0A0K0XYM2)
  a UDP-3-O-[(3R)-3-hydroxyacyl]-N-acetyl-alpha-D-glucosamine + H2O = a UDP-3-O-[(3R)-3-hydroxyacyl]-alpha-D-glucosamine + acetate [RHEA:67816]
Step 4 of 6: UDP-2,3-diacylglucosamine diphosphatase (EC 3.6.1.54). Genes: lpxH (WM2015_1428, A0A0K0XVV1)
  UDP-2-N,3-O-bis[(3R)-3-hydroxytetradecanoyl]-alpha-D-glucosamine + H2O = 2-N,3-O-bis[(3R)-3-hydroxytetradecanoyl]-alpha-D-glucosaminyl 1-phosphate + UMP + 2 H(+) [RHEA:25213]
Step 6 of 6: tetraacyldisaccharide 4'-kinase (EC 2.7.1.130). Genes: lpxK (WM2015_1822, A0A0K0XWW2)
  a lipid A disaccharide + ATP = a lipid IVA + ADP + H(+) [RHEA:67840]
